A KEGG organism pathway
Organism: Polyodon spathula (Mississippi paddlefish) (Eukaryotes > Animals > Fishes > other Actinopterygii)
The steps and any description are KEGG's general ones. This genome's genes are matched to them by orthology.

Interactions and regulation (reference wiring, genes placed by orthology)
Key: -> activation, -| inhibition, => induced expression, =| repressed expression, --- binding, -+- dissociation, ..> indirect effect, -/- lost interaction, ... state change.
vamp3/121322696 [VAMP2] -> stx4/121295844 [STX1B_2_3]/121317870 [STX1B_2_3]
vamp4 -> stx4/121295844 [STX1B_2_3]/121317870 [STX1B_2_3]
vamp4 -> the complex of stx16 + stx6
121302393 [YKT6]/121303105 [YKT6] -> the complex of stx8 + 121315817 [STX7]/121316928 [STX7]
121298834 [SEC22] group (121298834 [SEC22], 121304331 [SEC22], 121327420 [SEC22], 121330812 [SEC22]) -> the complex of 121323840 [SEC20] + stx18

Genes
121295844: syntaxin-1A-like [K08486]
121317870: syntaxin-1A-like [K08486]
121315817: syntaxin-7-like [K08488]
121316928: syntaxin-7-like [K08488]
stx16 (121319448): syntaxin 16 [K08489]
stx5a (121306305): syntaxin 5 [K08490]
stx17 (121314687): syntaxin-17 [K08491]
stx18 (121330058): syntaxin 18 [K08492]
gosr1 (121308675): Golgi SNAP receptor complex member 1 [K08495]
gosr2 (121301910): Golgi SNAP receptor complex member 2 [K08496]
121323840: vesicle transport protein SEC20-like isoform X1 [K08497]
stx6 (121331243): syntaxin 6 [K08498]
stx8 (121296346): syntaxin 8 [K08501]
121296809: synaptosomal-associated protein 29-like [K08509]
121299482: synaptosomal-associated protein 29-like [K08509]
121294745: vesicle-associated membrane protein 8-like [K08512]
vamp8 (121302231): vesicle-associated membrane protein 8 [K08512]
121328353: vesicle-associated membrane protein 8-like [K08512]
vamp4 (121326521): vesicle-associated membrane protein 4 [K08513]
121302393: synaptobrevin homolog YKT6-like [K08516]
121303105: synaptobrevin homolog YKT6 [K08516]
121298834: vesicle-trafficking protein SEC22b-like isoform X1 [K08517]
121304331: vesicle-trafficking protein SEC22b-like [K08517]
121327420: vesicle-trafficking protein SEC22b isoform X1 [K08517]
121330812: vesicle-trafficking protein SEC22b-like isoform X1 [K08517]
stx4 (121305162): syntaxin 4 [K13502]
121322696: vesicle-associated membrane protein 2-like [K13504]
vamp3 (121302013): vesicle-associated membrane protein 3 [K13505]

Name of this pathway: SNARE interactions in vesicular transport - Polyodon spathula (Mississippi paddlefish)
KEGG pathway pspa04130
Class: Genetic Information Processing > Folding, sorting and degradation
